Organism: Brassica rapa
Source: MapMan bin assignment (PLAZA 5.0)

Genes assigned to this bin (2):
- BraA10t44815Z
- BraA09t36529Z

MapMan bin: Coenzyme metabolism > iron-sulfur cluster assembly machinery > plastidial SUF system > transfer phase > redox-dependent regulator (BolA2)
Identifier: 7.11.1.2.6
Parent bin: Coenzyme metabolism > iron-sulfur cluster assembly machinery > plastidial SUF system > transfer phase
